UDP-alpha-D-xylose biosynthesis in Symbiodinium natans

Class: Nucleotide-sugar biosynthesis. Proteins placed by automatic annotation (unreviewed entries).

Sub-pathway: UDP-alpha-D-xylose from UDP-alpha-D-glucuronate
Step 1 of 1: UDP-glucuronate decarboxylase (EC 4.1.1.35). Genes: UXS6 (SNAT2548_LOCUS8819, A0A812KMB4)
  UDP-alpha-D-glucuronate + H(+) = UDP-alpha-D-xylose + CO2 [RHEA:23916]
